Organism: Xenorhabdus beddingii. Proteins placed by automatic annotation (unreviewed entries).

Member: long-chain-fatty-acyl-CoA reductase (EC 1.2.1.50). Genes: Xbed_01400 (A0A1Y2SNL2)
  a long-chain fatty aldehyde + NADP(+) + CoA = a long-chain fatty acyl-CoA + NADPH + H(+) [RHEA:15437]

Pathway: fatty acid reduction for biolumincescence (lipid metabolism) in Xenorhabdus beddingii.
